GLI3 is processed to GLI3R by the proteasome

Organism: Rattus norvegicus
Source: Reactome R-RNO-5610785

Inferred computationally, by protein orthology, from the curated human pathway; names of forms and residue numbers follow that pathway's proteins.

Part of: Hedgehog 'off' state

References, PMID: 16371461, 20154143, 10693759, 16705181, 17283082, 21921029

Steps in order:

Reaction 1: PKA phosphorylates GLI3
GLI3:SUFU [ciliary base] + 6 ATP [cytosol] -> p6S-GLI3:SUFU [ciliary base] + 6 ADP [cytosol]
Catalyst: PKA catalytic subunit [ciliary base], cAMP-dependent protein kinase activity (EC 2.7.11.11)
Where:
  GLI3:SUFU = complex of SUFU, GLI3
  p6S-GLI3:SUFU = complex of SUFU, phospho-Gli3 {O-phospho-L-serine at 849, O-phospho-L-serine at 865, O-phospho-L-serine at 877, O-phospho-L-serine at 907, O-phospho-L-serine at 980, O-phospho-L-serine at 1006}
  PKA catalytic subunit = any of PRKACA, PRKACB
References, PMID: 16371461, 20154143, 16611981, 16705181, 17283082
Follows, from another pathway: The intraflagellar transport A (IFT-A) complex is required for the transit of GLI:SUFU complexes to the ciliary base (in Hedgehog 'off' state); cAMP dissociates PKA, promoting GLI processing (in Hedgehog 'off' state)
Followed by: step 2

Reaction 2: CK1 phosphorylates p-GLI3
4 ATP [cytosol] + p6S-GLI3:SUFU [ciliary base] -> p10S-GLI3:SUFU [ciliary base] + 4 ADP [cytosol]
Catalyst: Csnk1a1 [cytosol], protein serine/threonine kinase activity (EC 2.7.11.-)
Where:
  p10S-GLI3:SUFU = complex of phospho-Gli3 {O-phospho-L-serine at 849, O-phospho-L-serine at 865, O-phospho-L-serine at 877, O-phospho-L-serine at 907, O-phospho-L-serine at 980, O-phospho-L-serine at 1006, 4 x O-phospho-L-serine}, SUFU
References, PMID: 16371461, 20154143, 16705181, 21921029
Followed by: step 3

Reaction 3: GSK3 phosphorylates p-GLI3
3 ATP [cytosol] + p10S-GLI3:SUFU [ciliary base] -> p13S-GLI3:SUFU [ciliary base] + 3 ADP [cytosol]
Catalyst: Gsk3b [cytosol], protein serine/threonine kinase activity (EC 2.7.11.-)
Where:
  p13S-GLI3:SUFU = complex of SUFU, phospho-Gli3 {O-phospho-L-serine at 849, O-phospho-L-serine at 865, O-phospho-L-serine at 877, O-phospho-L-serine at 907, O-phospho-L-serine at 980, O-phospho-L-serine at 1006, 7 x O-phospho-L-serine}
References, PMID: 16371461, 16705181
Followed by: step 4

Reaction 4: SCF(beta-TrCP) ubiquitinates p-GLI3
ubiquitin [cytosol] + p13S-GLI3:SUFU [ciliary base] -> 4xub-p13S-Gli3:SUFU [ciliary base]
Catalyst: BTRC:CUL1:RBX1:SKP1 [cytosol], ubiquitin-protein transferase activity (EC 6.3.2.19)
Where:
  ubiquitin = any of Uba52(1-76), Ubc(1-76), UBB(1-76), Rps27a(1-76)
  4xub-p13S-Gli3:SUFU = complex of phospho-Gli3 {O-phospho-L-serine at 849, O-phospho-L-serine at 865, O-phospho-L-serine at 877, O-phospho-L-serine at 907, O-phospho-L-serine at 980, O-phospho-L-serine at 1006, 7 x O-phospho-L-serine, ubiquitinylated lysine at 773, ubiquitinylated lysine at 779, ubiquitinylated lysine at 784, ubiquitinylated lysine at 800}, SUFU
  BTRC:CUL1:RBX1:SKP1 = complex of BTRC, SKP1, RBX1, CUL1
References, PMID: 16371461, 16705181
Followed by: step 5

Reaction 5: GLI3 is partially degraded by the proteasome to yield the GLI3 repressor
4xub-p13S-Gli3:SUFU [ciliary base] -> Gli3 [cytosol] + SUFU [cytosol]
Catalyst: 26S proteasome [cytosol], endopeptidase activity
Where:
  26S proteasome = complex of 20S core particle, 19S regulatory particle
  20S core particle = complex of 2 20S CP outer ring, 2 20S CP inner ring
  20S CP outer ring = complex of PSMA2, PSMA4, PSMA3, PSMA5, PSMA7, PSMA6, PSMA1
  20S CP inner ring = complex of PSMB2, PSMB4, PSMB1, Homologues of PSMB6, PSMB3, PSMB5, PSMB7
  Homologues of PSMB6 = any of Psmb6l1(35-239), PSMB6
  19S regulatory particle = complex of 19S RP base, 19S RP lid
  19S RP base = complex of PSMC2:PSMC1:PSMD2, ADRM1, PSMC4:PSMC5, PSMC3:PSMC6, PSMD1
  PSMC2:PSMC1:PSMD2 = complex of PSMC2:PSMC1, PSMD2
  PSMC2:PSMC1 = complex of PSMC1, PSMC2
  PSMC4:PSMC5 = complex of PSMC5, PSMC4
  PSMC3:PSMC6 = complex of PSMC3, Ghost homologue of PSMC6
  19S RP lid = complex of PSMD8, 19S RP lid particle 2
  19S RP lid particle 2 = complex of 19S RP Lid Module 1, 19S RP lid particle 3
  19S RP Lid Module 1 = complex of PSMD11, PSMD7:PSMD12:PSMD13:PSMD14
  PSMD7:PSMD12:PSMD13:PSMD14 = complex of PSMD12, PSMD13, Q4V8E2, PSMD7
  19S RP lid particle 3 = complex of A0A8I5ZNE7, Ghost homologue of SEM1, PSMD6
References, PMID: 16371461, 10693759, 16705181, 17283082, 21921029
Leads on, in another pathway, to: GLI3R translocates to the nucleus (in Hedgehog 'off' state)

Participating genes (45): A0A8I5ZNE7, Adrm1, Btrc, Csnk1a1, Cul1, Gli3, Gsk3b, Prkaca, Prkacb, Psma1, Psma2, Psma3, Psma4, Psma5, Psma6, Psma7, Psmb1, Psmb2, Psmb3, Psmb4, Psmb5, Psmb6, Psmb6l1, Psmb7, Psmc1, Psmc2, Psmc3, Psmc4, Psmc5, Psmd1, Psmd11, Psmd12, Psmd13, Psmd2, Psmd6, Psmd7, Psmd8, Q4V8E2, Rbx1, Rps27a, Skp1, Sufu, Uba52, Ubb, Ubc